One subsystem of EMBL GEMs Saccharothrix syringae NRRL B 16468, a genome-scale metabolic model of Saccharothrix syringae NRRL B 16468: 26 reactions and 18 genes.
The model file names no subsystems; reactions are grouped by the subsystem or pathway that their identifiers have in BiGG, VMH, KEGG or MetaCyc, so a group may be only a fragment of its pathway.

1. Cobalt (Co+2) transport out via proton antiport (periplasm)
   Co2+ [cytosol] + H+ [periplasm] → H+ [cytosol] + Co2+ [periplasm]
   Genes: WP_033432880.1

2. Glycosyl transferase
   Enterochelin + UDPglucose → H+ + UDP + Enterobactin monoglycosylated  (cytosol)
   Genes: WP_033434004.1 or WP_033434006.1 or WP_033434851.1

3. Glycosyl transferase
   UDPglucose + Enterobactin monoglycosylated → H+ + UDP + Salmochelin-S4  (cytosol)
   Genes: WP_033434004.1 or WP_033434006.1 or WP_033434851.1

4. FMNH2-dependent monooxygenase, EC 1.14.14.5
   Reduced FMN + Isethionic acid + O2 → FMN + Glycolaldehyde + H+ + H2O + Sulfite  (cytosol)
   Genes: WP_033428334.1

5. FMNH2-dependent monooxygenase (methanesulfonate), EC 1.14.14.5
   Reduced FMN + Methanesulfonate + O2 → Formaldehyde + FMN + H+ + H2O + Sulfite  (cytosol)
   Genes: WP_033428334.1

6. FMNH2-dependent monooxygenase (ethanesulfonate)
   Ethanesulfonate + Reduced FMN + O2 → Acetaldehyde + FMN + H+ + H2O + Sulfite  (cytosol)
   Genes: WP_033428334.1

7. FMNH2-dependent monooxygenase (butanesulfonate), EC 1.14.14.5
   Butanesulfonate + Reduced FMN + O2 → Butanal + FMN + H+ + H2O + Sulfite  (cytosol)
   Genes: WP_033428334.1

8. FMNH2-dependent monooxygenase (sulfoacetate)
   Reduced FMN + O2 + Sulfoacetate → FMN + Glyoxylate + H+ + H2O + Sulfite  (cytosol)
   Genes: WP_033428334.1

9. Iron (II) transport via ABC system (periplasm)
   ATP [cytosol] + H2O [cytosol] + Fe2+ [periplasm] → ADP [cytosol] + Fe2+ [cytosol] + H+ [cytosol] + Phosphate [cytosol]
   Genes: WP_033427368.1 or WP_033427613.1

10. Iron (II) transport in via proton symport (periplasm)
   Fe2+ [periplasm] + H+ [periplasm] → Fe2+ [cytosol] + H+ [cytosol]
   Genes: WP_033432927.1

11. Enterochelin transport (secretion periplasm)
   Enterochelin [periplasm] + H+ [periplasm] → H+ [cytosol] + Enterochelin [extracellular space]

12. Ferroxidase, EC 1.16.3.1
   4 Fe2+ + 4 H+ + O2 → 4 Fe3+ + 2 H2O  (periplasm)
   Genes: WP_033433238.1 or WP_084716299.1

13. Magnesium (Mg+2) ABC transporter (ubtake, periplasm), EC 3.6.3.2
   ATP [cytosol] + H2O [cytosol] + Magnesium [periplasm] → ADP [cytosol] + H+ [cytosol] + Magnesium [cytosol] + Phosphate [cytosol]
   Genes: WP_033430402.1

14. Manganese (Mn+2) transport out via proton antiport (periplasm)
   Mn2+ [cytosol] + H+ [periplasm] → H+ [cytosol] + Mn2+ [periplasm]
   Genes: WP_033432880.1

15. Sodium proton antiporter (H:NA is 2) (periplasm)
   Sodium [cytosol] + 2 H+ [periplasm] → 2 H+ [cytosol] + Sodium [periplasm]
   Genes: WP_033433479.1

16. Sodium transport out via proton antiport (cytoplasm to periplasm)
   Sodium [cytosol] + H+ [periplasm] → H+ [cytosol] + Sodium [periplasm]
   Genes: WP_033430702.1 or WP_051765439.1

17. Ammonia reversible transport (periplasm)
   Ammonium [periplasm] ⇌ Ammonium [cytosol]
   Genes: none (spontaneous)

18. O2 transport via diffusion (periplasm)
   O2 [periplasm] ⇌ O2 [cytosol]
   Genes: none (spontaneous)

19. Phosphate reversible transport via symport (periplasm)
   H+ [periplasm] + Phosphate [periplasm] ⇌ H+ [cytosol] + Phosphate [cytosol]
   Genes: WP_033430189.1

20. Salmochelin S4 transport secretion periplasm
   H+ [periplasm] + Salmochelin-S4 [periplasm] → H+ [cytosol] + Salmochelin-S4 [extracellular space]

21. Potassium transport in via proton symport (periplasm)
   H+ [periplasm] + Potassium [periplasm] → H+ [cytosol] + Potassium [cytosol]
   Genes: WP_033430362.1 or WP_033431314.1

22. Potassium transport out via proton antiport (periplasm)
   Potassium [cytosol] + H+ [periplasm] → H+ [cytosol] + Potassium [periplasm]
   Genes: WP_033430702.1 or WP_033433637.1

23. Nickle (Ni+2) transport out via proton antiport (periplasm)
   Nickel [cytosol] + H+ [periplasm] → H+ [cytosol] + Nickel [periplasm]
   Genes: WP_033432880.1

24. Nickel (+2) transport in via permease (no H+)
   Nickel [periplasm] → Nickel [cytosol]

25. Zinc (Zn+2) transport out via proton antiport (periplasm)
   Zinc [cytosol] + H+ [periplasm] → H+ [cytosol] + Zinc [periplasm]
   Genes: WP_033432880.1

26. Zinc transport in via permease (no H+)
   Zinc [periplasm] → Zinc [cytosol]

Genes: WP_033432880.1, WP_033434004.1, WP_033434006.1, WP_033434851.1, WP_033428334.1, WP_033427368.1, WP_033427613.1, WP_033432927.1, WP_033433238.1, WP_084716299.1, WP_033430362.1, WP_033431314.1, WP_033430702.1, WP_033433637.1, WP_033430402.1, WP_033433479.1, WP_051765439.1, WP_033430189.1

Subsystem: Inorganic Ion Transport and Metabolism